Organism: Metarhizium anisopliae BRIP 53293. Proteins placed by automatic annotation (unreviewed entries).

Sub-pathway: acetoacetyl-CoA from succinyl-CoA
Step 1 of 1: 3-oxoacid CoA-transferase (EC 2.8.3.5). Genes: H634G_07996 (A0A0D9NSG4)
  a 3-oxo acid + succinyl-CoA = a 3-oxoacyl-CoA + succinate [RHEA:24564]

Pathway: succinyl-CoA degradation (ketone metabolism) in Metarhizium anisopliae BRIP 53293.
